# RNA processing > organelle machinery > RNA modification > A-to-I RNA editing

Organism: Triticum aestivum
Source: MapMan bin assignment (PLAZA 5.0)

RNA processing > organelle machinery > RNA modification > A-to-I RNA editing > chloroplast-tRNA adenosine deaminase (3):
LOC123168073 LOC123150741 LOC123158068

Identifier: 16.11.3.4
Parent bin: RNA processing > organelle machinery > RNA modification
Child terms with annotated genes: RNA processing > organelle machinery > RNA modification > A-to-I RNA editing > chloroplast-tRNA adenosine deaminase (3)
